Organism: Spirodela polyrhiza
Source: MapMan bin assignment (MapMan store resource 545)

Genes assigned to this bin (1):
- spipo22g0038500

MapMan bin: Protein homeostasis > protein quality control > cytosolic  Hsp70 chaperone system > nucleotide exchange factor (FES1)
Identifier: 19.1.5.3
Parent bin: Protein homeostasis > protein quality control > cytosolic  Hsp70 chaperone system
